Biotin metabolism - Pollutimonas sp. M17
KEGG pathway poll00780
Organism: Pollutimonas sp. M17 (Prokaryotes > Bacteria > Betaproteobacteria > Pollutimonas)
Genes are placed on KEGG's reference pathway by orthology. The organism may not use every step.
Class: Metabolism > Metabolism of cofactors and vitamins

Biotin (vitamin H or vitamin B7) is the essential cofactor of biotin-dependent carboxylases, such as pyruvate carboxylase and acetyl-CoA carboxylase. Mammals cannot synthesize biotin, while in bacteria, fungi, and plants it is synthesized from pimelate thioester through different pathways. In E. coli and many organisms, pimelate thioester is derived from malonyl-ACP. The pathway starts with the methylation to malonyl-ACP methyl ester, followed by the fatty acid chain elongation cycle to form pimeloyl-ACP methyl ester, which is then demethylated to form pimeloyl-ACP. Pimeloyl-ACP is converted to biotin through the final four steps in the biotin bicyclic ring assembly, which are conserved among biotin-producing organisms. In B. subtilis, biotin is derived from pimeloyl-ACP formed by oxidative cleavage of long-chain acyl-ACPs. Some bacteria synthesize biotin from pimeloyl-CoA derived from pimelate. Biotin is covalently attached to biotin-dependent carboxylase by biotin protein ligase, also known as holocarboxylase synthase in mammals, to form an active holocarboxylase. After degradation of the biotinylated carboxylase into biocytin, it is further degraded by biotinidase to release free biotin, which is recycled in holocarboxylase synthesis. Biotin is catabolized by beta-oxidation of the valeric acid side chain or oxidation of sulfur in the heterocyclic ring.

Pimeloyl-ACP biosynthesis, BioC-BioH pathway, malonyl-ACP => pimeloyl-ACP (module M00572, partly present)
1. Malonyl-[acyl-carrier protein] => Malonyl-[acp] methyl ester. S-Adenosyl-L-methionine + Malonyl-[acyl-carrier protein] <=> S-Adenosyl-L-homocysteine + Malonyl-[acp] methyl ester (R09543, EC 2.1.1.197). Catalysed by malonyl-CoA O-methyltransferase: OEG81_16355.
2. Malonyl-[acp] methyl ester => 3-Ketoglutaryl-[acp] methyl ester. Malonyl-[acp] methyl ester + Malonyl-[acyl-carrier protein] <=> 3-Ketoglutaryl-[acp] methyl ester + CO2 + Acyl-carrier protein (R10115, EC 2.3.1.179). Catalysed by 3-oxoacyl-[acyl-carrier-protein] synthase II: fabF (OEG81_05550).
3. 3-Ketoglutaryl-[acp] methyl ester => 3-Hydroxyglutaryl-[acp] methyl ester. 3-Ketoglutaryl-[acp] methyl ester + NADPH + H+ <=> 3-Hydroxyglutaryl-[acp] methyl ester + NADP+ (R10116, EC 1.1.1.100). Catalysed by 3-oxoacyl-[acyl-carrier protein] reductase: OEG81_01380, fabG (OEG81_02145), OEG81_04365, fabG (OEG81_05540), OEG81_07275, OEG81_07310, OEG81_14470, OEG81_16555, OEG81_17005, OEG81_17260.
4. 3-Hydroxyglutaryl-[acp] methyl ester => Enoylglutaryl-[acp] methyl ester. 3-Hydroxyglutaryl-[acp] methyl ester <=> Enoylglutaryl-[acp] methyl ester + H2O (R10117, EC 4.2.1.59). Catalysed by 3-hydroxyacyl-[acyl-carrier-protein] dehydratase: fabZ (OEG81_08740).
5. Enoylglutaryl-[acp] methyl ester => Glutaryl-[acp] methyl ester. Enoylglutaryl-[acp] methyl ester + NADPH + H+ <=> Glutaryl-[acp] methyl ester + NADP+ (R10118, EC 1.3.1.10). Catalysed by enoyl-[acyl-carrier protein] reductase I: fabI (OEG81_03030).
6. Glutaryl-[acp] methyl ester => 3-Ketopimeloyl-[acp] methyl ester. Glutaryl-[acp] methyl ester + Malonyl-[acyl-carrier protein] <=> 3-Ketopimeloyl-[acp] methyl ester + CO2 + Acyl-carrier protein (R10119, EC 2.3.1.179). Catalysed by 3-oxoacyl-[acyl-carrier-protein] synthase II: fabF.
7. 3-Ketopimeloyl-[acp] methyl ester => 3-Hydroxypimeloyl-[acp] methyl ester. 3-Ketopimeloyl-[acp] methyl ester + NADPH + H+ <=> 3-Hydroxypimeloyl-[acp] methyl ester + NADP+ (R10120, EC 1.1.1.100). Catalysed by 3-oxoacyl-[acyl-carrier protein] reductase: OEG81_01380, fabG, OEG81_04365, OEG81_07275, OEG81_07310, OEG81_14470, OEG81_16555, OEG81_17005, OEG81_17260.
8. 3-Hydroxypimeloyl-[acp] methyl ester => Enoylpimeloyl-[acp] methyl ester. 3-Hydroxypimeloyl-[acp] methyl ester <=> Enoylpimeloyl-[acp] methyl ester + H2O (R10121, EC 4.2.1.59). Catalysed by 3-hydroxyacyl-[acyl-carrier-protein] dehydratase: fabZ.
9. Enoylpimeloyl-[acp] methyl ester => Pimeloyl-[acyl-carrier protein] methyl ester. Enoylpimeloyl-[acp] methyl ester + NADPH + H+ <=> Pimeloyl-[acyl-carrier protein] methyl ester + NADP+ (R10122, EC 1.3.1.10). Catalysed by enoyl-[acyl-carrier protein] reductase I: fabI.
10. Pimeloyl-[acyl-carrier protein] methyl ester => Pimeloyl-[acyl-carrier protein]. Reaction R09725. No gene is listed for this step.

Further reactions
Dethiobiotin => Biotin. Dethiobiotin + Sulfur donor + 2 S-Adenosyl-L-methionine + 2 e- + 2 H+ <=> Biotin + 2 L-Methionine + 2 5'-Deoxyadenosine (R01078, EC 2.8.1.6). Catalysed by biotin synthase: bioB (OEG81_13980).
Biotin => Biotinyl-5'-AMP. ATP + Biotin <=> Diphosphate + Biotinyl-5'-AMP (R01074, EC 6.3.4.15). Catalysed by BirA family transcriptional regulator, biotin operon repressor / biotin---[acetyl-CoA-carboxylase] ligase: OEG81_01595.
Biotinyl-5'-AMP => Holo-[carboxylase]. Biotinyl-5'-AMP + Apo-[carboxylase] <=> AMP + Holo-[carboxylase] (R05145, EC 6.3.4.15). Catalysed by BirA family transcriptional regulator, biotin operon repressor / biotin---[acetyl-CoA-carboxylase] ligase: OEG81_01595.
